Primary bile acid biosynthesis in Acinetobacter sp. (strain JCM 1667 / KCTC 23045 / DR1)
Subsystem of Path2Models BMID000000141818, a genome-scale metabolic model of Acinetobacter sp. (strain JCM 1667 / KCTC 23045 / DR1). It holds 2 reactions and 1 gene.
The model assigns no subsystems; reactions are grouped by the KEGG pathway of their KEGG reaction, so a group may be only a fragment of its pathway. Arrows are two-way because the pipeline did not curate directions.

1. Glycocholate amidohydrolase, EC 3.5.1.24
   glycocholate + H2O <-> glycine + cholate  (intracellular)
   Genes: bsh
   KEGG R05835

2. Taurocholate amidohydrolase, EC 3.5.1.24
   H2O + Taurocholate <-> taurine + cholate  (intracellular)
   Genes: bsh
   KEGG R02797